Organism: Cucumis sativus L.
Source: MapMan bin assignment (PLAZA 5.0)

CDP-ethanolamine pathway (7):
CsaV3_1G013550, CsaV3_1G032230, CsaV3_3G032910, CsaV3_5G024400, CsaV3_5G033710, CsaV3_6G002870, CsaV3_6G005330

Extramitochondrial phosphatidylserine decarboxylation pathway (1):
CsaV3_7G006180

Mitochondrial phosphatidylserine decarboxylation pathway (6):
CsaV3_1G042730, CsaV3_5G004310, CsaV3_5G040560, CsaV3_6G032120, CsaV3_6G038680, CsaV3_6G045720

Acyltransferase (2):
CsaV3_2G028530, CsaV3_3G009390

MapMan bin: Lipid metabolism > glycerolipid biosynthesis > phosphatidylethanolamine
Identifier: 5.2.4
Parent bin: Lipid metabolism > glycerolipid biosynthesis
Child terms with annotated genes: Lipid metabolism > glycerolipid biosynthesis > phosphatidylethanolamine > CDP-ethanolamine pathway (7); Lipid metabolism > glycerolipid biosynthesis > phosphatidylethanolamine > extramitochondrial phosphatidylserine decarboxylation pathway (1); Lipid metabolism > glycerolipid biosynthesis > phosphatidylethanolamine > mitochondrial phosphatidylserine decarboxylation pathway (6); Lipid metabolism > glycerolipid biosynthesis > phosphatidylethanolamine > lyso-phosphatidylethanolamine acyltransferase (LPEAT) (2)
